A KEGG organism pathway
Organism: Lentisphaerota bacterium zth2 (Prokaryotes > Bacteria > Lentisphaerota > unclassified Lentisphaerota)
The steps and any description are KEGG's general ones. This genome's genes are matched to them by orthology.
Only part of this genome's gene assignments is listed here.

[Reactions]
- 2,5-Diamino-6-(5-phospho-D-ribosylamino)pyrimidin-4(3H)-one => 5-Amino-6-(5'-phosphoribosylamino)uracil. 2,5-Diamino-6-(5-phospho-D-ribosylamino)pyrimidin-4(3H)-one + H2O <=> 5-Amino-6-(5'-phosphoribosylamino)uracil + Ammonia (R03459, EC 3.5.4.26). Catalysed by diaminohydroxyphosphoribosylaminopyrimidine deaminase / 5-amino-6-(5-phosphoribosylamino)uracil reductase: ribD (JYG24_09615).
- 5-Amino-6-(5'-phosphoribosylamino)uracil => 5-Amino-6-(5'-phospho-D-ribitylamino)uracil. 5-Amino-6-(5'-phospho-D-ribitylamino)uracil + NADP+ <=> 5-Amino-6-(5'-phosphoribosylamino)uracil + NADPH + H+ (R03458, EC 1.1.1.193). Catalysed by diaminohydroxyphosphoribosylaminopyrimidine deaminase / 5-amino-6-(5-phosphoribosylamino)uracil reductase: ribD.
- D-Ribulose 5-phosphate => L-3,4-Dihydroxybutan-2-one 4-phosphate. D-Ribulose 5-phosphate <=> L-3,4-Dihydroxybutan-2-one 4-phosphate + Formate (R07281, EC 4.1.99.12). Catalysed by 3,4-dihydroxy 2-butanone 4-phosphate synthase: ribB (JYG24_05985).
- Riboflavin => FMN. CTP + Riboflavin <=> CDP + FMN (R08574, EC 2.7.1.161). Catalysed by riboflavin kinase, archaea type: JYG24_09085.

The pathway described above: Riboflavin metabolism - Lentisphaerota bacterium zth2
KEGG pathway lbv00740
Class: Metabolism > Metabolism of cofactors and vitamins
